MapMan bin: Protein translocation > endoplasmic reticulum > co-translational insertion system > SRP (signal recognition particle) complex > component SRP19
Species: Durio zibethinus
Database: MapMan bin assignment (PLAZA 5.0)
Identifier: 23.3.1.1.1
Parent bin: Protein translocation > endoplasmic reticulum > co-translational insertion system > SRP (signal recognition particle) complex

Genes assigned to this bin (2):
- Duzib192G0082
- Duzib235G0490
